AMP biosynthesis via de novo pathway in Lacicoccus alkaliphilus DSM 16010

Class: Purine metabolism. Proteins placed by automatic annotation (unreviewed entries).

Sub-pathway: AMP from IMP
Step 1 of 2: adenylosuccinate synthase (EC 6.3.4.4). Genes: purA (SAMN02745189_01662, A0A1M7GJ72)
  IMP + L-aspartate + GTP = N(6)-(1,2-dicarboxyethyl)-AMP + GDP + phosphate + 2 H(+) [RHEA:15753]
Step 2 of 2: adenylosuccinate lyase (EC 4.3.2.2). Genes: SAMN02745189_02257 (A0A1M7J986)
  N(6)-(1,2-dicarboxyethyl)-AMP = fumarate + AMP [RHEA:16853]
  (2S)-2-[5-amino-1-(5-phospho-beta-D-ribosyl)imidazole-4-carboxamido]succinate = 5-amino-1-(5-phospho-beta-D-ribosyl)imidazole-4-carboxamide + fumarate [RHEA:23920]
